Polyketide sugar unit biosynthesis - Yersinia enterocolitica FORC_002
KEGG pathway yef00523
Organism: Yersinia enterocolitica FORC_002 (Prokaryotes > Bacteria > Enterobacteria > Yersinia)
The steps and any description are KEGG's general ones. This genome's genes are matched to them by orthology.
Class: Metabolism > Metabolism of terpenoids and polyketides

[dTDP-L-Rha biosynthesis, Glc-1P => dTDP-L-Rha (module M00793, complete in this genome)]
Step 1: D-Glucose 1-phosphate => dTDP-glucose. dTTP + D-Glucose 1-phosphate <=> Diphosphate + dTDP-glucose (R02328, EC 2.7.7.24). Catalysed by glucose-1-phosphate thymidylyltransferase: FORC2_3924.
Step 2: dTDP-glucose => dTDP-4-oxo-6-deoxy-D-glucose. dTDP-glucose <=> dTDP-4-oxo-6-deoxy-D-glucose + H2O (R06513, EC 4.2.1.46). Catalysed by dTDP-glucose 4,6-dehydratase: FORC2_3925.
Step 3: dTDP-4-oxo-6-deoxy-D-glucose <=> dTDP-4-dehydro-beta-L-rhamnose (R06514, EC 5.1.3.13). Catalysed by dTDP-4-dehydrorhamnose 3,5-epimerase: FORC2_0126.
Step 4: dTDP-4-dehydro-beta-L-rhamnose => dTDP-L-rhamnose. dTDP-L-rhamnose + NADP+ <=> dTDP-4-dehydro-beta-L-rhamnose + NADPH + H+ (R02777, EC 1.1.1.133). Catalysed by dTDP-4-dehydrorhamnose reductase: FORC2_0125.

[Compounds on the reference map, across all species]
D-Glucose 1-phosphate; dTDP-4-dehydro-beta-L-rhamnose; dTDP-glucose; dTDP-6-deoxy-beta-L-talose; dTDP-L-rhamnose; dTDP-4-amino-4,6-dideoxy-D-glucose; dTDP-D-glucuronate; dTDP-3,4-dioxo-2,6-dideoxy-D-glucose; dTDP-D-fucose; dTDP-4-dimethylamino-4,6-dideoxy-5-C-methyl-D-allose; dTDP-4-oxo-5-C-methyl-L-rhamnose; dTDP-4-amino-4,6-dideoxy-5-C-methyl-D-allose; dTDP-4-oxo-6-deoxy-D-glucose; dTDP-3-oxo-6-deoxy-D-glucose; dTDP-3-oxo-4,6-dideoxy-D-glucose; dTDP-3-amino-3,4,6-trideoxy-D-glucose; dTDP-D-desosamine; dTDP-6-deoxy-D-allose; dTDP-3-methyl-4-oxo-2,6-dideoxy-L-allose; dTDP-L-mycarose; Maltol; dTDP-L-megosamine; dTDP-L-olivose; dTDP-L-oleandrose; dTDP-4-oxo-2,6-dideoxy-D-glucose; dTDP-3-amino-3,6-dideoxy-D-glucose; dTDP-4-oxo-6-deoxy-D-allose; dTDP-4-oxo-2,6-dideoxy-L-mannose; dTDP-4-oxo-2,6-dideoxy-D-allose; dTDP-D-mycaminose; dTDP-3-amino-2,3,6-trideoxy-4-keto-D-glucose; dTDP-5-dimethyl-L-lyxose; dTDP-3-oxo-2,6-dideoxy-D-glucose; dTDP-2,6-dideoxy-D-kanosamine; dTDP-D-angolosamine; dTDP-4-oxo-2,3,6-trideoxy-D-glucose; dTDP-4-amino-2,3,4,6-tetradeoxy-D-glucose; dTDP-D-forosamine; dTDP-3-methyl-4-oxo-2,6-dideoxy-D-glucose; dTDP-3-amino-3,6-dideoxy-alpha-D-galactopyranose; dTDP-3-dimethylamino-3,6-dideoxy-alpha-D-galactopyranose; dTDP-3-dehydro-6-deoxy-alpha-D-galactopyranose; dTDP-3-acetamido-3,6-dideoxy-alpha-D-galactopyranose; dTDP-alpha-D-fucofuranose; dTDP-3-O-methyl-4-oxo-2,6-dideoxy-L-mannose; dTDP-3-N,N-dimethylamino-2,3,6-trideoxy-4-keto-D-glucose; dTDP-3-N,N-dimethylamino-4-oxo-2,3,6-trideoxy-L-allose; dTDP-4-hydroxyamino-4,6-dideoxy-alpha-D-glucose; dTDP-4-deoxy-4-thio-alpha-D-digitoxose; dTDP-3-O-methyl-beta-L-rhamnose; dTDP-4-oxo-alpha-D-xylose; dTDP-4-oxo-2-deoxy-alpha-D-pentos-2-ene; dTDP-4-oxo-2-deoxy-beta-L-xylose; dTDP-4-amino-2,4-dideoxy-beta-L-xylose; dTDP-4-methylamino-2,4-dideoxy-beta-L-xylose; dTDP-4-ethylamino-3-O-methyl-2,4-dideoxy-L-threo-pentopyranose; dTDP-3-methyl-4-oxo-alpha-D-ribopyranose; dTDP-madurosamine

[Modules complete in this genome]
* dTDP-L-Rha biosynthesis, Glc-1P => dTDP-L-Rha (M00793)

[Related pathways]
* Novobiocin biosynthesis; Amino sugar and nucleotide sugar metabolism; Streptomycin biosynthesis
